Organism: Zestomonas carbonaria. Proteins placed by automatic annotation (unreviewed entries).

Sub-pathway: S-adenosyl-L-methionine from L-methionine
Step 1 of 1: methionine adenosyltransferase (EC 2.5.1.6). Genes: metK (PSEWESI4_01597, A0A7U7ELZ7)
  L-methionine + ATP + H2O = S-adenosyl-L-methionine + phosphate + diphosphate [RHEA:21080]

Pathway: S-adenosyl-L-methionine biosynthesis (amino-acid biosynthesis) in Zestomonas carbonaria.
